A KEGG organism pathway
Organism: Chryseobacterium salivictor (Prokaryotes > Bacteria > Bacteroidota > Chryseobacterium)
Derived from the reference map by orthology, which does not show that the pathway is active here.
Only part of this genome's gene assignments is listed here.

Reactions:
* Daidzin => Daidzein. Daidzin + H2O <=> Daidzein + beta-D-Glucose (R13051, EC 3.2.1.21). Catalysed by beta-glucosidase: NBC122_02068.
* Genistin => Genistein. Genistin + H2O <=> Genistein + beta-D-Glucose (R13052, EC 3.2.1.21). Catalysed by beta-glucosidase: NBC122_02068.
* Isoquercitrin => Quercetin. Isoquercitrin + H2O <=> Quercetin + beta-D-Glucose (R13065, EC 3.2.1.21). Catalysed by beta-glucosidase: NBC122_02068.
* Naringenin 7-O-beta-D-glucoside => Naringenin. Naringenin 7-O-beta-D-glucoside + H2O <=> Naringenin + beta-D-Glucose (R13081, EC 3.2.1.21). Catalysed by beta-glucosidase: NBC122_02068.

This pathway is Degradation of flavonoids - Chryseobacterium salivictor.
KEGG pathway csal00946
Class: Metabolism > Biosynthesis of other secondary metabolites
